Organism: Hordeum vulgare

Inferred computationally, by protein orthology, from the curated rice pathway; names of forms and residue numbers follow that pathway's proteins.

Steps, following the curated links (steps without a link are placed after those that make their inputs):

Step 1. ornithine carbamoyltransferase
L-Cit + Pi → L-Orn + CAP
Location: cytosol
Catalyst: LOC123403689, ornithine carbamoyltransferase activity (EC 2.1.3.3)
Where:
  L-Cit = L-citrulline zwitterion
  L-Orn = L-ornithinium(1+)
  CAP = carbamoyl phosphate(2-)
Follows, from another pathway: Synthesis of L-Ornithine catalyzed by acetyltransferase; Synthesis of L-Ornithine catalyzed by deacetylase; arginase
Leads to: step 2
Leads on, in another pathway, to: ornithine aminotransferase (L-glutamate-5-semialdehyde to L-ornithine)

Step 2. ornithine aminotransferase
L-Orn + 2OG → L-Glu5S + L-Glu
Location: cytosol
Catalyst: LOC123452113, L-ornithine transaminase activity (EC 2.6.1.13)
Where:
  2OG = 2-oxoglutarate(2-)
  L-Glu5S = L-glutamic 5-semialdehyde zwitterion
  L-Glu = L-glutamate(1-)
Follows, from another pathway: arginase; glutamate-5-semialdehyde dehydrogenase
Leads to: step 1
Leads on, in another pathway, to: ornithine carbamoyltransferase (L-ornithine to L-citrulline)

Step 3. pyrroline-5-carboxylate reductase
1PYR-5COOH + NAD(P)H + H+ → L-Pro + NAD(P)+
Location: cytosol
Catalyst: LOC123445483, pyrroline-5-carboxylate reductase activity (EC 1.5.1.2)
Where:
  1PYR-5COOH = (S)-1-pyrroline-5-carboxylate
  NAD(P)H = any of NADH, NADPH
  L-Pro = L-proline zwitterion
  NAD(P)+ = any of NAD+, NADP+

Members (3): LOC123403689, LOC123445483, LOC123452113

Pathway: Proline biosynthesis V (from arginine)
Plant Reactome R-HVU-1119318; GO: L-proline biosynthetic process (GO:0055129)

Part of: Amino acid biosynthesis